Pathway: Styrene degradation - Alteromonas mediterranea U8
KEGG pathway amao00643
Organism: Alteromonas mediterranea U8 (Prokaryotes > Bacteria > other Gammaproteobacteria > Alteromonas)
Genes are placed on KEGG's reference pathway by orthology. The organism may not use every step.
Class: Metabolism > Xenobiotics biodegradation and metabolism

Reactions
  Homogentisate => 4-Maleylacetoacetate. Homogentisate + Oxygen <=> 4-Maleylacetoacetate (R02519, EC 1.13.11.5). Catalysed by homogentisate 1,2-dioxygenase: I634_07540.
  4-Maleylacetoacetate <=> 4-Fumarylacetoacetate (R03181, EC 5.2.1.2). Catalysed by maleylacetoacetate isomerase: I634_05665.
  4-Fumarylacetoacetate => Fumarate + Acetoacetate. Acetoacetate + Fumarate <=> 4-Fumarylacetoacetate + H2O (R01364, EC 3.7.1.2). Catalysed by fumarylacetoacetate (FAA) hydrolase: I634_05660.
  Acrylamide => Acrylic acid. Acrylic acid + Ammonia <=> Acrylamide + H2O (R05551, EC 3.5.1.4). Catalysed by amidase: I634_07765, I634_18525.
  2-Phenylacetamide => Phenylacetic acid. 2-Phenylacetamide + H2O <=> Phenylacetic acid + Ammonia (R02540, EC 3.5.1.4). Catalysed by amidase: I634_07765, I634_18525.
